# Glycosaminoglycan biosynthesis - keratan sulfate - Dryobates pubescens (Downy woodpecker)
KEGG pathway dpub00533
Organism: Dryobates pubescens (Downy woodpecker) (Eukaryotes > Animals > Birds > other Telluraves)
Genes are placed on KEGG's reference pathway by orthology. The organism may not use every step.
Class: Metabolism > Glycan biosynthesis and metabolism

Genes
FUT8 (104305569): alpha-(1,6)-fucosyltransferase isoform X1 [K00717; EC 2.4.1.68]
B4GALT1 (104300430): LOW QUALITY PROTEIN: beta-1,4-galactosyltransferase 1 [K07966; EC 2.4.1.22, 2.4.1.90, 2.4.1.38, 2.4.1.-]
B4GALT2 (104301558): LOW QUALITY PROTEIN: beta-1,4-galactosyltransferase 2 [K07967; EC 2.4.1.22, 2.4.1.90, 2.4.1.38, 2.4.1.-]
B4GALT3 (104298674): beta-1,4-galactosyltransferase 3 [K07968; EC 2.4.1.90, 2.4.1.38, 2.4.1.-]
B3GNT2 (104301218): UDP-GlcNAc:betaGal beta-1,3-N-acetylglucosaminyltransferase 2 [K00741; EC 2.4.1.149]
104307836: carbohydrate sulfotransferase 5-like [K09671; EC 2.8.2.-]
B4GALT4 (104298665): beta-1,4-galactosyltransferase 4 [K07969; EC 2.4.1.90, 2.4.1.275, 2.4.1.-]
B3GNT7 (104302950): UDP-GlcNAc:betaGal beta-1,3-N-acetylglucosaminyltransferase 7 [K09664; EC 2.4.1.-]
CHST1 (104300576): carbohydrate sulfotransferase 1 [K01022; EC 2.8.2.21]
ST3GAL3 (104301553): CMP-N-acetylneuraminate-beta-1,4-galactoside alpha-2,3-sialyltransferase isoform X1 [K00781; EC 2.4.3.6]
CHST2 (104296499): carbohydrate sulfotransferase 2 [K04745; EC 2.8.2.-]
CHST4 (104307840): carbohydrate sulfotransferase 4 isoform X1 [K04746; EC 2.8.2.-]
ST3GAL1 (104301555): CMP-N-acetylneuraminate-beta-galactosamide- alpha-2,3-sialyltransferase 1 [K00780; EC 2.4.3.2, 2.4.3.4]
ST3GAL2 (104305083): CMP-N-acetylneuraminate-beta-galactosamide- alpha-2,3-sialyltransferase 2 [K03368; EC 2.4.3.2, 2.4.3.4]
